D-erythroascorbate biosynthesis in Saitozyma podzolica

Class: Cofactor biosynthesis. Proteins placed by automatic annotation (unreviewed entries).

Other members. Genes: ALO1 (EHS25_010088, A0A427YIK3)
